HOXB3
Organism: Homo sapiens

Predicted complexes listed under this subunit:
1. HOXB3, ASIP, MIPEP, CDC42SE1 [hu.MAP3]